Organism: Rattus norvegicus (translated from human by orthology)

Regulation collected from pathway and interaction resources:
- Csnk2a1 (Casein kinase II subunit alpha) activates [this gene product] [ACSN, HPRD, KEGG, Lit-BM-17, PhosphoPoint, Wang; PMID 10671551, 10747897, 10837139, 11689703, 11972058, 16707567, 17374729, 20558317, 20976471, 21285348, 21506126, 10806215, 25241761]
- Csnk2b (Casein kinase II subunit beta) acts on [this gene product] [ACSN, Wang; PMID 10671551, 10747897, 10837139, 11689703, 11972058, 16707567, 17374729, 20558317, 20976471, 21285348, 21506126]
- Csnk1e activates (majority of sources) or inhibits [this gene product] [Cui2007, HPRD, IntAct, NetPath, PhosphoPoint, SIGNOR, SPIKE, SignaLink3, Wang, iPTMnet; PMID 11487578, 11818547, 11425858, 14966280, 16965538, 20215527, 21285348, 20006983, 23331499]
- F2r acts on [this gene product] [ACSN; PMID 11694535, 14652070, 15707890, 17374729, 17430994, 20223821, 21506126, 21640127]
- Prkcd acts on [this gene product] [ACSN, SPIKE; PMID 11313945, 11940581, 12958364, 15567848, 21386996, 12842914, 18653728]
- Prkca acts on [this gene product] [ACSN, SPIKE; PMID 11313945, 11940581, 12958364, 15567848, 21386996, 17558396]
- Mark2 acts on [this gene product] [ACSN, SPIKE; PMID 16707567, 17721078, 21285348, 11433294, 15935773]
- A6KJF5 inhibits (majority of sources) or activates [this gene product] [KEGG, SIGNOR, SPIKE, SignaLink3; PMID 15852005, 20798123, 20006983, 23331499]
- A0A8I5Y5L2 activates [this gene product] [HPRD, NetPath, SPIKE, Wang; PMID 12533515, 15608632, 17363564]
- A6IPA6 activates [this gene product] [ELM, SIGNOR, Wang; PMID 14636582, 19388021, 22179044]
- Arrb1 activates [this gene product] [Cui2007, HPRD, NetPath, SPIKE, SignaLink3, Wang; PMID 11742073, 20223821, 23331499]
- Csnk1d (Casein kinase I isoform delta) activates [this gene product] [ACSN, HPRD, PhosphoPoint, SignaLink3, Wang; PMID 21316585, 11818547, 23331499]
- Csnk1g1 activates [this gene product] [CA1, Cui2007, Wang; PMID 10409711, 10806215, 9214626]
- Dixdc1 activates [this gene product] [SPIKE, SignaLink3; PMID 12526749, 15262978, 21189423]
- Klhl12 inhibits [this gene product] [ELM, HINT, SIGNOR, SPIKE; PMID 32574548, 16547521, 20970343]
- Sdc4 (Syndecan-4) activates [this gene product] [SIGNOR, SPIKE; PMID 23151663, 16604063, 18403410]
- Smad1 activates [this gene product] [NetPath, SIGNOR, SPIKE, SignaLink3; PMID 16621789, 12650946, 23331499]
- A6HJL6 activates [this gene product] [Cui2007, ELM, SIGNOR, Wang; PMID 19388021, 23151663]
- Cxxc5 (CXXC-type zinc finger protein 5) inhibits [this gene product] [SPIKE; PMID 19643732, 20220130]
- Cxxc5l1 inhibits [this gene product] [SPIKE; PMID 19643732, 20220130]
- Fzd3 activates [this gene product] [ELM, SIGNOR, Wang; PMID 19388021, 22944199]
- Fzd4 (Frizzled-4) activates [this gene product] [ELM, SIGNOR, Wang; PMID 19388021, 27096005]
- Gsk3b acts on [this gene product] [NetPath, PhosphoPoint, Wang; PMID 10428961, 16914735]
- Hecw1 inhibits [this gene product] [HPRD, SIGNOR, SPIKE; PMID 14684739, 16713569]
- Ryk activates [this gene product] [SIGNOR, SPIKE, SignaLink3; PMID 15454084, 23331499]
- A0A8I6G721 activates [this gene product] [SIGNOR; PMID 23209147]
- A6HR66 activates [this gene product] [SIGNOR, Wang; PMID 22944199]
- Anapc2 inhibits [this gene product] [SIGNOR, SPIKE; PMID 19805045]
- Atr acts on [this gene product] [SPIKE; PMID 18077418]
- Ccdc88c inhibits [this gene product] [HPRD, SPIKE; PMID 14750955]
- Daam1 activates [this gene product] [HPRD, KEGG, SPIKE, Wang; PMID 11779461]
- Fzd1 activates [this gene product] [SIGNOR, Wang; PMID 22944199]
- Fzd5 activates [this gene product] [SIGNOR, Wang; PMID 23151663]
- Gnb2 (Guanine nucleotide-binding protein G(I)/G(S)/G(T) subunit beta-2) inhibits [this gene product] [SPIKE; PMID 19561403]
- Lrp6 activates [this gene product] [SIGNOR, Wang; PMID 23209147]
- Myc (Myc proto-oncogene protein) activates [this gene product] [SPIKE; PMID 17093053]
- Wwtr1 inhibits [this gene product] [SIGNOR; PMID 22153608]
- Yap1 (Transcriptional coactivator YAP1) inhibits [this gene product] [SIGNOR; PMID 23178811]
- Signalling regulators without a cited paper, each activates [this gene product]: A0A8I6AJ23, A0A8I6GCP2, A6J6R2, A6KCA8, Cdc42, Fzd8, Fzd9 [Wang]; Bambi [KEGG]; Csnk2a2, Elf3, Pofut1, Smo [Cui2007, Wang]; Fzd10 [KEGG, Wang]
- Signalling regulators without a cited paper, each inhibits [this gene product]: A6JUW2 [Wang]; Senp2 [KEGG, Wang]
- Signalling regulators without a cited paper, each inhibits (majority of sources) or activates [this gene product]: D4AAV5 [KEGG, Wang]
- A0A8I5ZMQ8 regulates transcription of [this gene product] [HOCOMOCO, JASPAR, PAZAR, DoRothEA confidence C; PMID 20219941, 21795385]
- A6JNT8 regulates transcription of [this gene product] [PAZAR; PMID 19505939]
- Esr2 regulates transcription of [this gene product] [PAZAR; PMID 21235772]
- Phosphorylation at Ser139 by Csnk1e [SIGNOR; PMID 16965538]
- Phosphorylation at Ser142 by Csnk1e [SIGNOR; PMID 16965538]
- Binding partners, no direction known: A0A0G2JSI8 [Cui2007, Wang]; A0A8I6A2T9 [SPIKE, Wang; PMID 12165471]; A6HC19 [SPIKE; PMID 11941372, 17084360]; A6HF50 [SPIKE; PMID 16251968]; A6HG06 [HINT, IntAct; PMID 20224554, 33961781]; A6HQK8 [Cui2007, Wang]; A6IE88 [Cui2007, Wang]; A6IHR3 [HPRD, SPIKE; PMID 16169070]; A6ITS3 [DOMINO, SPIKE; PMID 18256687]; A6K7T7 [KEGG, Wang]; Akt1 [NetPath, SPIKE, Wang; PMID 16914735, 12533515]; Apc2 [KEGG, Wang]; Arhgef18 [SPIKE; PMID 18256687, 20810787]; Arrb2 [SPIKE; PMID 12958364, 17426148]; Brd7 [Cui2007, HPRD, SPIKE, Wang; PMID 12941796]; Camk2a [Cui2007, Wang]; Csrp1 [SPIKE; PMID 17592114]; D3ZKC8 [HPRD, SPIKE, Wang; PMID 15456783, 16204073]; Dact2 [SPIKE; PMID 11970895, 16446366]; Dact3 [SPIKE; PMID 11970895, 16446366]; [this gene product] [HINT, HPRD, MPPI, NetPath; PMID 10330181, 10428961, 12533515, 16621789, 16914735, 19561074]; Dvl3 [CancerCellMap, Cui2007, HINT, HPRD, IntAct, Lit-BM-17, MPPI, Wang; PMID 10330181]; Dynlt1 [HPRD, MPPI; PMID 10644691]; Efnb1 [SPIKE; PMID 16362052, 19005214]; Eps8 [HPRD, SPIKE; PMID 10581192, 16225669]; Frat1 [HPRD, KEGG, NetPath, SPIKE, Wang; PMID 10428961, 1042896, 15681612]; Frat2 [HPRD, KEGG, NetPath, SPIKE, Wang; PMID 10428961, 1042896, 15681612]; Hat1 [Cui2007, Wang]; Hipk1 [SPIKE; PMID 19183803]; Kat7 [Cui2007, Wang]
- Binding partners, no direction known: Lrrfip2 [SPIKE; PMID 15677333]; Musk [SPIKE, Wang; PMID 12165471]; Nxn [SPIKE; PMID 16604061]; Pard6a [SPIKE; PMID 19379695]; Pip5k1a [SPIKE; PMID 18772438]; Plec [Cui2007, Wang]; Ppm1a [HPRD, MPPI; PMID 10644691]; Ppp2ca [SPIKE; PMID 10644691]; Ppp2cal1 [SPIKE; PMID 10644691]; Ptk7 [SPIKE; PMID 15229603, 19004858, 21132015]; Ptpa [SPIKE; PMID 16547521]; Smad2 [Cui2007, HPRD, NetPath, SPIKE, Wang; PMID 12650946, 15888125]; Smad4 [Cui2007, HPRD, NetPath, SPIKE, Wang; PMID 12650946]; Smad7 [Cui2007, HPRD, NetPath, SPIKE, Wang; PMID 12650946]; Sp1 [Cui2007, Wang]; Syt1 [SPIKE; PMID 17212654]; Tgif1 [Cui2007, Wang]; Tsc2 [SPIKE; PMID 15972957]; Vangl2 [Cui2007, HPRD, KEGG, SPIKE, Wang; PMID 12490194, 15456783]; Wwox [SPIKE; PMID 19465938]

Target: Dvl1
Identifier: Q9WVB9
Protein name: Segment polarity protein dishevelled homolog DVL-1